One subsystem of AGORA2 Bifidobacterium longum ERR2221351, a genome-scale metabolic model of Bifidobacterium longum ERR2221351, version 2.01: 7 reactions and 9 genes.

1. Alanine Racemase, EC 5.1.1.1
   L-alanine <-> D-alanine  (cytosol)
   Genes: ERR2221351.contigs.RAST.CDS.1672

2. D-alanine--D-alanine ligase (EC 6.3.2.4)
   2 D-alanine + ATP -> ADP + D-Alanyl-D-alanine + H+ + phosphate  (cytosol)

3. Argininosuccinate Synthase, EC 6.3.4.5
   L-aspartate + ATP + L-citrulline -> AMP + N(omega)-(L-Arginino)succinate + H+ + Diphosphate  (cytosol)
   Genes: ERR2221351.contigs.RAST.CDS.1577

4. Argininosuccinate Lyase, EC 4.3.2.1
   N(omega)-(L-Arginino)succinate <-> L-arginine + Fumarate  (cytosol)
   Genes: ERR2221351.contigs.RAST.CDS.1576

5. Asparagine Synthase (Glutamine-Hydrolysing), EC 6.3.5.4
   L-aspartate + ATP + L-glutamine + H2O -> AMP + L-asparagine + L-glutamate + H+ + Diphosphate  (cytosol)

6. Aspartate Transaminase, EC 2.6.1.1
   2-Oxoglutarate + L-aspartate <-> L-glutamate + Oxaloacetate  (cytosol)
   Genes: ERR2221351.contigs.RAST.CDS.778 or ERR2221351.contigs.RAST.CDS.241 or ERR2221351.contigs.RAST.CDS.1665 or ERR2221351.contigs.RAST.CDS.1176 or ERR2221351.contigs.RAST.CDS.235

7. L-aspartase, EC 4.3.1.1
   L-aspartate -> Fumarate + Ammonium  (cytosol)
   Genes: ERR2221351.contigs.RAST.CDS.893

Genes: ERR2221351.contigs.RAST.CDS.1672, ERR2221351.contigs.RAST.CDS.1576, ERR2221351.contigs.RAST.CDS.1577, ERR2221351.contigs.RAST.CDS.893, ERR2221351.contigs.RAST.CDS.778, ERR2221351.contigs.RAST.CDS.241, ERR2221351.contigs.RAST.CDS.1665, ERR2221351.contigs.RAST.CDS.1176, ERR2221351.contigs.RAST.CDS.235

Subsystem: Alanine and aspartate metabolism